Folate Metabolism in Streptococcus caballi DSM 19004
Subsystem of EMBL GEMs Streptococcus caballi DSM 19004, a genome-scale metabolic model of Streptococcus caballi DSM 19004. It holds 8 reactions and 6 genes.
The model file names no subsystems; reactions are grouped by the subsystem or pathway that their identifiers have in BiGG, VMH, KEGG or MetaCyc, so a group may be only a fragment of its pathway.

reaction | equation | compartment | EC | gene rule | PMID
Dihydrofolate reductase | 7,8-Dihydrofolate + Nicotinamide adenine dinucleotide phosphate ⇌ Nicotinamide adenine dinucleotide phosphate - reduced + Folate | cytosol | - | WP_018365325.1 | -
Formate-tetrahydrofolate ligase | ATP + Formate + 5,6,7,8-Tetrahydrofolate → 10-Formyltetrahydrofolate + ADP + Phosphate | cytosol | 6.3.4.3 | WP_018364071.1 | -
Methenyltetrahydrofolate cyclohydrolase | H2O + 5,10-Methenyltetrahydrofolate ⇌ 10-Formyltetrahydrofolate + H+ | cytosol | 3.5.4.9 | WP_018364071.1 or WP_018364692.1 | -
Glycolaldehyde dehydrogenase | Glycolaldehyde + H2O + Nicotinamide adenine dinucleotide → Glycolate + 2 H+ + Nicotinamide adenine dinucleotide - reduced | cytosol | 1.2.1.21 | - | -
Methylenetetrahydrofolate dehydrogenase (NADP) | 5,10-Methylenetetrahydrofolate + Nicotinamide adenine dinucleotide phosphate ⇌ 5,10-Methenyltetrahydrofolate + Nicotinamide adenine dinucleotide phosphate - reduced | cytosol | 1.5.1.5 | WP_018364071.1 | -
Tetrahydrofolate aminomethyltransferase | H2O + 5,10-Methenyltetrahydrofolate → 5-Formyltetrahydrofolate + H+ | cytosol | 2.1.2.10 | WP_018364732.1 | -
5 formethyltetrahydrofolate cyclo ligase | 5-Formyltetrahydrofolate + ATP → ADP + 5,10-Methenyltetrahydrofolate + Phosphate | cytosol | 6.3.3.2 | WP_018364911.1 | -
5 10 methylenetetrahydrofolatereductase  NADPH | 2 H+ + 5,10-Methylenetetrahydrofolate + Nicotinamide adenine dinucleotide phosphate - reduced → 5-Methyltetrahydrofolate + Nicotinamide adenine dinucleotide phosphate | cytosol | 1.5.1.20 | WP_018364366.1 | -